MapMan bin: Coenzyme metabolism > iron-sulfur cluster assembly machinery > mitochondrial ISC system > transfer phase > scaffold protein (NFU4/5)
Species: Medicago truncatula
Database: MapMan bin assignment (PLAZA 5.0)
Identifier: 7.11.2.2.2
Parent bin: Coenzyme metabolism > iron-sulfur cluster assembly machinery > mitochondrial ISC system > transfer phase

Genes assigned to this bin (2):
- Medtr1g069215
- Medtr3g073070
